L-methionine biosynthesis via salvage pathway in Balaenoptera acutorostrata

Class: Amino-acid biosynthesis. Proteins placed by automatic annotation (unreviewed entries).

Sub-pathway: S-methyl-5-thio-alpha-D-ribose 1-phosphate from S-methyl-5'-thioadenosine (phosphorylase route)
Step 1 of 1: S-methyl-5'-thioadenosine phosphorylase (EC 2.4.2.28). Genes: MTAP (A0A452CD42)
  S-methyl-5'-thioadenosine + phosphate = 5-(methylsulfanyl)-alpha-D-ribose 1-phosphate + adenine [RHEA:11852]

Sub-pathway: L-methionine from S-methyl-5-thio-alpha-D-ribose 1-phosphate
Step 1 of 6: S-methyl-5-thioribose-1-phosphate isomerase (EC 5.3.1.23). Genes: MRI1 (A0A384A4H6)
  5-(methylsulfanyl)-alpha-D-ribose 1-phosphate = 5-(methylsulfanyl)-D-ribulose 1-phosphate [RHEA:19989]
Step 2 of 6: methylthioribulose 1-phosphate dehydratase (EC 4.2.1.109). Genes: APIP (A0A384A173)
  5-(methylsulfanyl)-D-ribulose 1-phosphate = 5-methylsulfanyl-2,3-dioxopentyl phosphate + H2O [RHEA:15549]
Step 3 of 6: acireductone synthase (EC 3.1.3.77). Genes: ENOPH1 (A0A383YS44)
  5-methylsulfanyl-2,3-dioxopentyl phosphate + H2O = 1,2-dihydroxy-5-(methylsulfanyl)pent-1-en-3-one + phosphate [RHEA:21700]
